Organism: Haloferax mediterranei ATCC 33500. Proteins placed by automatic annotation (unreviewed entries).

Other members. Genes: C439_14414 (I3R7J1)

Pathway: dimethylallyl diphosphate biosynthesis (isoprenoid biosynthesis) in Haloferax mediterranei ATCC 33500.
